Hexose metabolism in Mesorhizobium sangaii

Class: Carbohydrate metabolism. Proteins placed by automatic annotation (unreviewed entries).

Member: aldose 1-epimerase (EC 5.1.3.3). Genes: HNQ71_003401 (A0A841P674)
  alpha-D-glucose = beta-D-glucose [RHEA:10264]
